Lysine metabolism in Chryseobacterium chaponense DSM 23145
Subsystem of EMBL GEMs Chryseobacterium chaponense DSM 23145, a genome-scale metabolic model of Chryseobacterium chaponense DSM 23145. It holds 16 reactions and 8 genes.
The model file names no subsystems; reactions are grouped by the subsystem or pathway that their identifiers have in BiGG, VMH, KEGG or MetaCyc, so a group may be only a fragment of its pathway.

- L-Lysine + O2 -> CO2 + H+ + H2O + 5-Aminopentanamide in the cytosol. Lysine oxygenase (EC 1.13.12.2), encoded by WP_076388498.1.
- H2O + 5-Aminopentanamide -> 5-Aminopentanoate + Ammonia in the cytosol. APENTAMAH (EC 3.5.1.30), encoded by WP_076386156.1.
- 2-Oxoglutarate + 5-Aminopentanoate <-> L-Glutamate + 5-Oxopentanoate in the cytosol. 5-aminopentanoate:2-oxoglutarate aminotransferase (EC 2.6.1.48), no gene assigned.
- L-Glutamate + 2 Oxoadipate <-> 2-Oxoglutarate + L 2 Aminoadipate in the cytosol. 2 aminoadipate transaminase (EC 2.6.1.39), no gene assigned.
- H2O + NAD+ + 5-Oxopentanoate -> 2 H+ + NADH + Glutarate in the cytosol. Glutarate-semialdehyde:NAD+ oxidoreductase (EC 1.2.1.20), encoded by WP_076387122.1.
- ATP + CoA + Glutarate -> ADP + Phosphate + Glutaryl-CoA in the cytosol. Glutaryl-CoA synthetase (EC 6.2.1.6), encoded by WP_076384505.1.
- FAD + H+ + Glutaryl-CoA -> Crotonoyl-CoA + CO2 + FADH2 in the cytosol. Glutaryl-CoA dehydrogenase (citosol) (EC 1.3.99.7), encoded by WP_076385785.1.
- L-Lysine <-> D-Lysine in the cytosol. Lysine racemase (EC 5.1.1.9), no gene assigned.
- Pyruvate + D-Lysine <-> D-Alanine + 6-Amino-2-oxohexanoate in the cytosol. D Lysinepyruvate aminotransferase, no gene assigned.
- 6-Amino-2-oxohexanoate <-> H2O + Delta1-Piperideine-2-carboxylate in the cytosol. PPD2CSPp spontaneous cyclization reaction, no gene assigned.
- H+ + NADPH + Delta1-Piperideine-2-carboxylate -> NADP+ + L-Pipecolate in the cytosol. L PipecolateNADP 2 oxidoreductase (EC 1.5.1.21), no gene assigned.
- O2 + L-Pipecolate -> H+ + Hydrogen peroxide + 2,3,4,5-Tetrahydropyridine-2-carboxylate in the cytosol. L Pipecolateoxygen 1 6 oxidoreductase (EC 1.5.3.7), no gene assigned.
- H+ + H2O + 2,3,4,5-Tetrahydropyridine-2-carboxylate <-> L 2 Aminoadipate 6 semialdehyde in the cytosol. AAPSAS (EC 1.2.1.31, 1.4.1.18), no gene assigned.
- H2O + NAD+ + L 2 Aminoadipate 6 semialdehyde -> 2 H+ + NADH + L 2 Aminoadipate in the cytosol. L-aminoadipate-semialdehyde dehydrogenase (NADH) (EC 1.2.1.31), encoded by WP_076385976.1.
- H+ + 2 Oxoadipate + Lipoamide -> CO2 + S-Glutaryldihydrolipoamide in the cytosol. 2 Oxoadipatelipoamde 2 oxidoreductase decarboxylating and acceptor succinylating (EC 1.2.4.2), encoded by WP_076387357.1.
- CoA + S-Glutaryldihydrolipoamide -> Dihydrolipoamide + Glutaryl-CoA in the cytosol. Glutaryl CoAdihydrolipoamide S succinyltransferase (EC 2.3.1.61), encoded by WP_076387355.1.